Coenzyme A biosynthesis in Sulfuriferula nivalis

Class: Cofactor biosynthesis. Proteins placed by automatic annotation (unreviewed entries).

Sub-pathway: CoA from (R)-pantothenate
Step 1 of 5: pantothenate kinase (EC 2.7.1.33). Genes: coaX (SFSGTM_29220, A0A809RN62)
  (R)-pantothenate + ATP = (R)-4'-phosphopantothenate + ADP + H(+) [RHEA:16373]
Step 3 of 5: phosphopantothenoylcysteine decarboxylase (EC 4.1.1.36); phosphopantothenate--cysteine ligase (CTP) (EC 6.3.2.5). Genes: dfp (SFSGTM_28360, A0A809S4X0)
  N-[(R)-4-phosphopantothenoyl]-L-cysteine + H(+) = (R)-4'-phosphopantetheine + CO2 [RHEA:16793]
  (R)-4'-phosphopantothenate + L-cysteine + CTP = N-[(R)-4-phosphopantothenoyl]-L-cysteine + CMP + diphosphate + H(+) [RHEA:19397]
Step 4 of 5: pantetheine-phosphate adenylyltransferase (EC 2.7.7.3). Genes: coaD (SFSGTM_28660, A0A809S4Y5)
  (R)-4'-phosphopantetheine + ATP + H(+) = 3'-dephospho-CoA + diphosphate [RHEA:19801]
Step 5 of 5: dephospho-CoA kinase (EC 2.7.1.24). Genes: coaE (SFSGTM_27440, A0A809RKD7)
  3'-dephospho-CoA + ATP = ADP + CoA + H(+) [RHEA:18245]
